# Folate transport and metabolism - Pseudoalteromonas phenolica
KEGG pathway pphe04981
Organism: Pseudoalteromonas phenolica (Prokaryotes > Bacteria > other Gammaproteobacteria > Pseudoalteromonas)
Derived from the reference map by orthology, which does not show that the pathway is active here.
Class: Organismal Systems > Digestive system

[Genes]
- PP2015_2748: Carbon-nitrogen ligase [K01934; EC 6.3.3.2]
- PP2015_2774: Dihydrofolate reductase [K00287; EC 1.5.1.3]
- PP2015_2687: Serine hydroxymethyltransferase [K00600; EC 2.1.2.1]
- PP2015_2093: Thymidylate synthase [K00560; EC 2.1.1.45]
- PP2015_2049: B12-dependent homocysteine-N5-methyltetrahydrofolate transmethylase [K00548; EC 2.1.1.13]
- PP2015_2050: B12-dependent homocysteine-N5-methyltetrahydrofolate transmethylase [K00548; EC 2.1.1.13]
